Coenzyme metabolism > chlorophyll metabolism > chlorophyll catabolism > chlorophyll dephytylase (CLD)
Cenchrus purpureus, MapMan bin assignment (PLAZA 5.0)

Identifier: 7.13.2.2
Parent bin: Coenzyme metabolism > chlorophyll metabolism > chlorophyll catabolism

Genes assigned to this bin (2):
- GWHGAORA037976
- GWHGAORA003010
